# Coenzyme metabolism > iron-sulfur cluster assembly machinery > plastidial SUF system > assembly phase > SUF-SE sulfur transfer complex > cysteine desulfurase activator component SUF-E2/3

Organism: Spirodela polyrhiza
Source: MapMan bin assignment (PLAZA 5.0)

Genes assigned to this bin (1):
- Spipo13G0039000

Identifier: 7.11.1.1.2.3
Parent bin: Coenzyme metabolism > iron-sulfur cluster assembly machinery > plastidial SUF system > assembly phase > SUF-SE sulfur transfer complex
